Biosynthesis of E-series 18(R)-resolvins

Organism: Danio rerio
Source: Reactome R-DRE-9023661; GO: long-chain fatty acid biosynthetic process (GO:0042759)

Inferred computationally, by protein orthology, from the curated human pathway; names of forms and residue numbers follow that pathway's proteins.

Parent pathway: Biosynthesis of EPA-derived SPMs

Evidence (PubMed): 16112645, 28694914, 28900017, 28573063, 21766791

Steps, following the curated links (steps without a link are placed after those that make their inputs):

1. ALOX5 oxidises 18(R)-HEPE to 5(S)-Hp-18(R)-HEPE
18(R)-HEPE + O2 => 5(S)-Hp-18(R)-HEPE
Location: cytosol
Enzyme or catalyst: ALOX5 (alox5a)(1-674), oxidoreductase activity, acting on single donors with incorporation of molecular oxygen (EC 1.13)
Where:
  5(S)-Hp-18(R)-HEPE = 5(S)-hydroperoxy-18(R)-hydroxy-(6E,8Z,11Z,14Z,16E)-icosapentaenoate
Evidence (PubMed): 17114001, 22450811
Followed by: step 2

2. ALOX5 oxidises 5(S)-Hp-18(R)-HEPE to 5S,6S-epoxy-18(R)-HEPE
5(S)-Hp-18(R)-HEPE + O2 => 5S,6S-epoxy-18(R)-HEPE
Location: cytosol
Enzyme or catalyst: ALOX5 (alox5a)(1-674), oxidoreductase activity, acting on single donors with incorporation of molecular oxygen (EC 1.13)
Where:
  5S,6S-epoxy-18(R)-HEPE = 5S(6)-epoxy-18(R)-HEPE
Evidence (PubMed): 17114001, 22450811
Followed by: step 3

3. LTA4H:Zn2+ hydrolyses 5S,6S-epoxy-18(R)-HEPE to 18(R)-RvE1
5S,6S-epoxy-18(R)-HEPE + H2O => 18(R)-RvE1
Location: cytosol
Enzyme or catalyst: LTA4H:Zn2+, epoxide hydrolase activity (EC 3.3.2.10)
Where:
  18(R)-RvE1 = resolvin E1(1-)
  LTA4H:Zn2+ = complex of Zn2+, LTA4H
Evidence (PubMed): 2995393, 21206090, 18437155

4. ALOX15 oxidises 18(R)-HEPE to 18(R)-RvE3
18(R)-HEPE + O2 => 18(R)-RvE3
Location: cytosol
Enzyme or catalyst: ALOX15 (alox12), arachidonate 15-lipoxygenase activity (EC 1.13.11.33)
Where:
  18(R)-RvE3 = (18R)-resolvin E3
Evidence (PubMed): 22275352, 23293324

Members (3): alox12, alox5a, lta4h